EMBL GEMs Bernardetia litoralis DSM 6794: Glycerophospholipid metabolism
Organism: Bernardetia litoralis DSM 6794
63 reactions and 8 genes.
The model file names no subsystems; reactions are grouped by the subsystem or pathway that their identifiers have in BiGG, VMH, KEGG or MetaCyc, so a group may be only a fragment of its pathway.

reaction | equation | compartment | EC | gene rule | PMID
2AGPGAT120: 2-acyl-glycerophospho-glycerol acyltransferase (n-C12:0) | 2-Acyl-sn-glycero-3-phosphoglycerol (n-C12:0) + ATP + Dodecanoate (n-C12:0) -> AMP + Phosphatidylglycerol (didodecanoyl, n-C12:0) + Diphosphate | cytosol | - | - | -
2AGPGAT140: 2-acyl-glycerophospho-glycerol acyltransferase (n-C14:0) | 2-Acyl-sn-glycero-3-phosphoglycerol (n-C14:0) + ATP + Tetradecanoate (n-C14:0) -> AMP + Phosphatidylglycerol (ditetradecanoyl, n-C14:0) + Diphosphate | cytosol | - | - | -
2AGPGAT160: 2-acyl-glycerophospho-glycerol acyltransferase (n-C16:0) | 2-Acyl-sn-glycero-3-phosphoglycerol (n-C16:0) + ATP + Hexadecanoate (n-C16:0) -> AMP + Phosphatidylglycerol (dihexadecanoyl, n-C16:0) + Diphosphate | cytosol | - | - | -
2AGPGAT180: 2-acyl-glycerophospho-glycerol acyltransferase (n-C18:0) | 2-Acyl-sn-glycero-3-phosphoglycerol (n-C18:0) + ATP + Octadecanoate (n-C18:0) -> AMP + Phosphatidylglycerol (dioctadecanoyl, n-C18:0) + Diphosphate | cytosol | - | - | -
GPDDA4: Glycerophosphodiester phosphodiesterase (Glycerophosphoglycerol) | Glycerophosphoglycerol + H2O -> Glycerol + Glycerol 3-phosphate + H+ | cytosol | 3.1.4.46 | WP_014798623.1 or WP_014799342.1 | -
G3PAT120: Glycerol-3-phosphate acyltransferase (C12:0) | Dodecanoyl-ACP (n-C12:0ACP) + Glycerol 3-phosphate -> 1-dodecanoyl-sn-glycerol 3-phosphate + Acyl carrier protein | cytosol | 2.3.1.15 | - | -
AGPAT120: 1-tetradecanoyl-sn-glycerol 3-phosphate O-acyltransferase (n-C12:0) | 1-dodecanoyl-sn-glycerol 3-phosphate + Dodecanoyl-ACP (n-C12:0ACP) -> Acyl carrier protein + 1,2-didodecanoyl-sn-glycerol 3-phosphate | cytosol | 2.3.1.51 | WP_014797766.1 | -
DASYN120: CDP-diacylglycerol synthetase (n-C12:0) | CTP + H+ + 1,2-didodecanoyl-sn-glycerol 3-phosphate -> CDP-1,2-didodecanoylglycerol + Diphosphate | cytosol | 2.7.7.41 | WP_014796659.1 or WP_014799249.1 | -
PSSA120: Phosphatidylserine syntase (n-C12:0) | CDP-1,2-didodecanoylglycerol + L-Serine -> CMP + H+ + Phosphatidylserine (didodecanoyl, n-C12:0) | cytosol | 2.7.8.8 | WP_014797876.1 | -
PSD120: Phosphatidylserine decarboxylase (n-C12:0) | H+ + Phosphatidylserine (didodecanoyl, n-C12:0) -> CO2 + Phosphatidylethanolamine (didodecanoyl, n-C12:0) | cytosol | 4.1.1.65 | WP_014796288.1 | -
G3PAT140: Glycerol-3-phosphate acyltransferase (C14:0) | Glycerol 3-phosphate + Myristoyl-ACP (n-C14:0ACP) -> 1-tetradecanoyl-sn-glycerol 3-phosphate + Acyl carrier protein | cytosol | 2.3.1.15 | - | -
AGPAT140: 1-tetradecanoyl-sn-glycerol 3-phosphate O-acyltransferase (n-C14:0) | 1-tetradecanoyl-sn-glycerol 3-phosphate + Myristoyl-ACP (n-C14:0ACP) -> Acyl carrier protein + 1,2-ditetradecanoyl-sn-glycerol 3-phosphate | cytosol | 2.3.1.51 | WP_014797766.1 | -
DASYN140: CDP-diacylglycerol synthetase (n-C14:0) | CTP + H+ + 1,2-ditetradecanoyl-sn-glycerol 3-phosphate -> CDP-1,2-ditetradecanoylglycerol + Diphosphate | cytosol | 2.7.7.41 | WP_014796659.1 or WP_014799249.1 | -
PSSA140: Phosphatidylserine syntase (n-C14:0) | CDP-1,2-ditetradecanoylglycerol + L-Serine -> CMP + H+ + Phosphatidylserine (ditetradecanoyl, n-C14:0) | cytosol | - | WP_014797876.1 | -
PSD140: Phosphatidylserine decarboxylase (n-C14:0) | H+ + Phosphatidylserine (ditetradecanoyl, n-C14:0) -> CO2 + Phosphatidylethanolamine (ditetradecanoyl, n-C14:0) | cytosol | - | WP_014796288.1 | -
G3PAT141: Glycerol-3-phosphate acyltransferase (C14:1) | Glycerol 3-phosphate + Cis-tetradec-7-enoyl-[acyl-carrier protein] (n-C14:1) -> 1-tetradec-7-enoyl-sn-glycerol 3-phosphate + Acyl carrier protein | cytosol | 2.3.1.15 | - | -
AGPAT141: 1-tetradec-7-enoyl-sn-glycerol 3-phosphate O-acyltransferase (n-C14:1) | 1-tetradec-7-enoyl-sn-glycerol 3-phosphate + Cis-tetradec-7-enoyl-[acyl-carrier protein] (n-C14:1) -> Acyl carrier protein + 1,2-ditetradec-7-enoyl-sn-glycerol 3-phosphate | cytosol | 2.3.1.51 | WP_014797766.1 | -
DASYN141: CDP-diacylglycerol synthetase (n-C14:1) | CTP + H+ + 1,2-ditetradec-7-enoyl-sn-glycerol 3-phosphate -> CDP-1,2-ditetradec-7-enoylglycerol + Diphosphate | cytosol | 2.7.7.41 | WP_014799249.1 | -
PSSA141: Phosphatidylserine syntase (n-C14:1) | CDP-1,2-ditetradec-7-enoylglycerol + L-Serine -> CMP + H+ + Phosphatidylserine (ditetradec-7-enoyl, n-C14:1) | cytosol | - | WP_014797876.1 | -
PSD141: Phosphatidylserine decarboxylase (n-C14:1) | H+ + Phosphatidylserine (ditetradec-7-enoyl, n-C14:1) -> CO2 + Phosphatidylethanolamine (ditetradec-7-enoyl, n-C14:1) | cytosol | - | WP_014796288.1 | -
G3PAT160: Glycerol-3-phosphate acyltransferase (C16:0) | Glycerol 3-phosphate + Palmitoyl-ACP (n-C16:0ACP) -> 1-hexadecanoyl-sn-glycerol 3-phosphate + Acyl carrier protein | cytosol | 2.3.1.15 | - | -
AGPAT160: 1-hexadecanoyl-sn-glycerol 3-phosphate O-acyltransferase (n-C16:0) | 1-hexadecanoyl-sn-glycerol 3-phosphate + Palmitoyl-ACP (n-C16:0ACP) -> Acyl carrier protein + 1,2-dihexadecanoyl-sn-glycerol 3-phosphate | cytosol | 2.3.1.51 | WP_014797766.1 | -
DASYN160: CDP-diacylglycerol synthetase (n-C16:0) | CTP + H+ + 1,2-dihexadecanoyl-sn-glycerol 3-phosphate -> CDP-1,2-dihexadecanoylglycerol + Diphosphate | cytosol | 2.7.7.41 | WP_014796659.1 or WP_014799249.1 | -
PSSA160: Phosphatidylserine syntase (n-C16:0) | CDP-1,2-dihexadecanoylglycerol + L-Serine -> CMP + H+ + Phosphatidylserine (dihexadecanoyl, n-C16:0) | cytosol | 2.7.8.8 | WP_014797876.1 | -
PSD160: Phosphatidylserine decarboxylase (n-C16:0) | H+ + Phosphatidylserine (dihexadecanoyl, n-C16:0) -> CO2 + Phosphatidylethanolamine (dihexadecanoyl, n-C16:0) | cytosol | 4.1.1.65 | WP_014796288.1 | -
G3PAT161: Glycerol-3-phosphate acyltransferase (C16:1) | Glycerol 3-phosphate + Cis-hexadec-9-enoyl-[acyl-carrier protein] (n-C16:1) -> 1-hexadec-9-enoyl-sn-glycerol 3-phosphate + Acyl carrier protein | cytosol | 2.3.1.15 | - | -
AGPAT161: 1-hexadec-7-enoyl-sn-glycerol 3-phosphate O-acyltransferase (n-C16:1) | 1-hexadec-9-enoyl-sn-glycerol 3-phosphate + Cis-hexadec-9-enoyl-[acyl-carrier protein] (n-C16:1) -> Acyl carrier protein + 1,2-dihexadec-9-enoyl-sn-glycerol 3-phosphate | cytosol | 2.3.1.51 | WP_014797766.1 | -
DASYN161: CDP-diacylglycerol synthetase (n-C16:1) | CTP + H+ + 1,2-dihexadec-9-enoyl-sn-glycerol 3-phosphate -> CDP-1,2-dihexadec-9-enoylglycerol + Diphosphate | cytosol | 2.7.7.41 | WP_014796659.1 or WP_014799249.1 | -
PSSA161: Phosphatidylserine syntase (n-C16:1) | CDP-1,2-dihexadec-9-enoylglycerol + L-Serine -> CMP + H+ + Phosphatidylserine (dihexadec-9-enoyl, n-C16:1) | cytosol | 2.7.8.8 | WP_014797876.1 | -
PSD161: Phosphatidylserine decarboxylase (n-C16:1) | H+ + Phosphatidylserine (dihexadec-9-enoyl, n-C16:1) -> CO2 + Phosphatidylethanolamine (dihexadec-9enoyl, n-C16:1) | cytosol | 4.1.1.65 | WP_014796288.1 | -
G3PAT180: Glycerol-3-phosphate acyltransferase (C18:0) | Glycerol 3-phosphate + Octadecanoyl-ACP (n-C18:0ACP) -> 1-octadecanoyl-sn-glycerol 3-phosphate + Acyl carrier protein | cytosol | 2.3.1.15 | - | -
AGPAT180: 1-octadecanoyl-sn-glycerol 3-phosphate O-acyltransferase (n-C18:0) | 1-octadecanoyl-sn-glycerol 3-phosphate + Octadecanoyl-ACP (n-C18:0ACP) -> Acyl carrier protein + 1,2-dioctadecanoyl-sn-glycerol 3-phosphate | cytosol | 2.3.1.51 | WP_014797766.1 | -
DASYN180: CDP-diacylglycerol synthetase (n-C18:0) | CTP + H+ + 1,2-dioctadecanoyl-sn-glycerol 3-phosphate -> CDP-1,2-dioctadecanoylglycerol + Diphosphate | cytosol | 2.7.7.41 | WP_014796659.1 or WP_014799249.1 | -
PSSA180: Phosphatidylserine syntase (n-C18:0) | CDP-1,2-dioctadecanoylglycerol + L-Serine -> CMP + H+ + Phosphatidylserine (dioctadecanoyl, n-C18:0) | cytosol | 2.7.8.8 | WP_014797876.1 | -
PSD180: Phosphatidylserine decarboxylase (n-C18:0) | H+ + Phosphatidylserine (dioctadecanoyl, n-C18:0) -> CO2 + Phosphatidylethanolamine (dioctadecanoyl, n-C18:0) | cytosol | 4.1.1.65 | WP_014796288.1 | -
G3PAT181: Glycerol-3-phosphate acyltransferase (C18:1) | Glycerol 3-phosphate + Cis-octadec-11-enoyl-[acyl-carrier protein] (n-C18:1) -> 1-octadec-11-enoyl-sn-glycerol 3-phosphate + Acyl carrier protein | cytosol | 2.3.1.15 | - | -
AGPAT181: 1-octadec-7-enoyl-sn-glycerol 3-phosphate O-acyltransferase (n-C18:1) | 1-octadec-11-enoyl-sn-glycerol 3-phosphate + Cis-octadec-11-enoyl-[acyl-carrier protein] (n-C18:1) -> Acyl carrier protein + 1,2-dioctadec-11-enoyl-sn-glycerol 3-phosphate | cytosol | 2.3.1.51 | WP_014797766.1 | -
DASYN181: CDP-diacylglycerol synthetase (n-C18:1) | CTP + H+ + 1,2-dioctadec-11-enoyl-sn-glycerol 3-phosphate -> CDP-1,2-dioctadec-11-enoylglycerol + Diphosphate | cytosol | 2.7.7.41 | WP_014796659.1 or WP_014799249.1 | -
PSSA181: Phosphatidylserine syntase (n-C18:1) | CDP-1,2-dioctadec-11-enoylglycerol + L-Serine -> CMP + H+ + Phosphatidylserine (dioctadec-11-enoyl, n-C18:1) | cytosol | 2.7.8.8 | WP_014797876.1 | -
PSD181: Phosphatidylserine decarboxylase (n-C18:1) | H+ + Phosphatidylserine (dioctadec-11-enoyl, n-C18:1) -> CO2 + Phosphatidylethanolamine (dioctadec-11-enoyl, n-C18:1) | cytosol | 4.1.1.65 | WP_014796288.1 | -
G3PD1: Glycerol-3-phosphate dehydrogenase (NAD) | Glycerol 3-phosphate + NAD+ <-> Dihydroxyacetone phosphate + H+ + NADH | cytosol | 1.1.1.94 | WP_014799101.1 | -
LPLIPAL2E141: Lysophospholipase L2 (2-acylglycerophosphoethanolamine, n-C14:1) | 2-Acyl-sn-glycero-3-phosphoethanolamine (n-C14:1) + H2O -> Sn-Glycero-3-phosphoethanolamine + H+ + Tetradecenoate (n-C14:1) | cytosol | - | - | -
GPDDA2: Glycerophosphodiester phosphodiesterase (Glycerophosphoethanolamine) | Sn-Glycero-3-phosphoethanolamine + H2O -> Ethanolamine + Glycerol 3-phosphate + H+ | cytosol | 3.1.4.46 | WP_014798623.1 or WP_014799342.1 | -
2AGPGAT141: 2-acyl-glycerophospho-glycerol acyltransferase (n-C14:1) | 2-Acyl-sn-glycero-3-phosphoglycerol (n-C14:1) + ATP + Tetradecenoate (n-C14:1) -> AMP + Phosphatidylglycerol (ditetradec-7-enoyl, n-C14:1) + Diphosphate | cytosol | - | - | -
PLIPA1E141pp: Phospholipase A1 (phosphatidylethanolamine, n-C14:1) (periplasm) | H2O + Phosphatidylethanolamine (ditetradec-7-enoyl, n-C14:1) -> 2-Acyl-sn-glycero-3-phosphoethanolamine (n-C14:1) + H+ + Tetradecenoate (n-C14:1) | periplasm | - | - | -
PLIPA1G120pp: Phospholipase A1 (phosphatidylglycerol, n-C12:0) (periplasm) | H2O + Phosphatidylglycerol (didodecanoyl, n-C12:0) -> 2-Acyl-sn-glycero-3-phosphoglycerol (n-C12:0) + Dodecanoate (n-C12:0) + H+ | periplasm | - | - | -
PLIPA1G140pp: Phospholipase A1 (phosphatidylglycerol, n-C14:0) (periplasm) | H2O + Phosphatidylglycerol (ditetradecanoyl, n-C14:0) -> 2-Acyl-sn-glycero-3-phosphoglycerol (n-C14:0) + H+ + Tetradecanoate (n-C14:0) | periplasm | - | - | -
PLIPA1G141pp: Phospholipase A1 (phosphatidylglycerol, n-C14:1) (periplasm) | H2O + Phosphatidylglycerol (ditetradec-7-enoyl, n-C14:1) -> 2-Acyl-sn-glycero-3-phosphoglycerol (n-C14:1) + H+ + Tetradecenoate (n-C14:1) | periplasm | - | - | -
PLIPA1G160pp: Phospholipase A1 (phosphatidylglycerol, n-C16:0) (periplasm) | H2O + Phosphatidylglycerol (dihexadecanoyl, n-C16:0) -> 2-Acyl-sn-glycero-3-phosphoglycerol (n-C16:0) + H+ + Hexadecanoate (n-C16:0) | periplasm | - | - | -
PLIPA1G180pp: Phospholipase A1 (phosphatidylglycerol, n-C18:0) (periplasm) | H2O + Phosphatidylglycerol (dioctadecanoyl, n-C18:0) -> 2-Acyl-sn-glycero-3-phosphoglycerol (n-C18:0) + H+ + Octadecanoate (n-C18:0) | periplasm | - | - | -
PLIPA2E120pp: Phospholipase A2 (phosphatidylethanolamine, n-C12:0) (periplasm) | H2O + Phosphatidylethanolamine (didodecanoyl, n-C12:0) -> 1-Acyl-sn-glycero-3-phosphoethanolamine (n-C12:0) + Dodecanoate (n-C12:0) + H+ | periplasm | - | - | -
LPLIPAL1E120pp: Lysophospholipase L1 (2-acylglycerophosphoethanolamine, n-C12:0) (periplasm) | 1-Acyl-sn-glycero-3-phosphoethanolamine (n-C12:0) + H2O -> Dodecanoate (n-C12:0) + Sn-Glycero-3-phosphoethanolamine + H+ | periplasm | - | - | -
PLIPA2E140pp: Phospholipase A2 (phosphatidylethanolamine, n-C14:0) (periplasm) | H2O + Phosphatidylethanolamine (ditetradecanoyl, n-C14:0) -> 1-Acyl-sn-glycero-3-phosphoethanolamine (n-C14:0) + H+ + Tetradecanoate (n-C14:0) | periplasm | - | - | -
LPLIPAL1E140pp: Lysophospholipase L1 (2-acylglycerophosphoethanolamine, n-C14:0) (periplasm) | 1-Acyl-sn-glycero-3-phosphoethanolamine (n-C14:0) + H2O -> Sn-Glycero-3-phosphoethanolamine + H+ + Tetradecanoate (n-C14:0) | periplasm | - | - | -
PLIPA2E160pp: Phospholipase A2 (phosphatidylethanolamine, n-C16:0) (periplasm) | H2O + Phosphatidylethanolamine (dihexadecanoyl, n-C16:0) -> 1-Acyl-sn-glycero-3-phosphoethanolamine (n-C16:0) + H+ + Hexadecanoate (n-C16:0) | periplasm | - | - | -
LPLIPAL1E160pp: Lysophospholipase L1 (2-acylglycerophosphoethanolamine, n-C16:0) (periplasm) | 1-Acyl-sn-glycero-3-phosphoethanolamine (n-C16:0) + H2O -> Sn-Glycero-3-phosphoethanolamine + H+ + Hexadecanoate (n-C16:0) | periplasm | - | - | -
PLIPA2E161pp: Phospholipase A2 (phosphatidylethanolamine, n-C16:1) (periplasm) | H2O + Phosphatidylethanolamine (dihexadec-9enoyl, n-C16:1) -> 1-Acyl-sn-glycero-3-phosphoethanolamine (n-C16:1) + H+ + Hexadecenoate (n-C16:1) | periplasm | - | - | -
LPLIPAL1E161pp: Lysophospholipase L1 (2-acylglycerophosphoethanolamine, n-C16:1) (periplasm) | 1-Acyl-sn-glycero-3-phosphoethanolamine (n-C16:1) + H2O -> Sn-Glycero-3-phosphoethanolamine + H+ + Hexadecenoate (n-C16:1) | periplasm | - | - | -
PLIPA2E180pp: Phospholipase A2 (phosphatidylethanolamine, n-C18:0) (periplasm) | H2O + Phosphatidylethanolamine (dioctadecanoyl, n-C18:0) -> 1-Acyl-sn-glycero-3-phosphoethanolamine (n-C18:0) + H+ + Octadecanoate (n-C18:0) | periplasm | - | - | -
LPLIPAL1E180pp: Lysophospholipase L1 (2-acylglycerophosphoethanolamine, n-C18:0) (periplasm) | 1-Acyl-sn-glycero-3-phosphoethanolamine (n-C18:0) + H2O -> Sn-Glycero-3-phosphoethanolamine + H+ + Octadecanoate (n-C18:0) | periplasm | - | - | -
PLIPA2E181pp: Phospholipase A2 (phosphatidylethanolamine, n-C18:1) (periplasm) | H2O + Phosphatidylethanolamine (dioctadec-11-enoyl, n-C18:1) -> 1-Acyl-sn-glycero-3-phosphoethanolamine (n-C18:1) + H+ + Octadecenoate (n-C18:1) | periplasm | - | - | -
LPLIPAL1E181pp: Lysophospholipase L1 (2-acylglycerophosphoethanolamine, n-C18:1) (periplasm) | 1-Acyl-sn-glycero-3-phosphoethanolamine (n-C18:1) + H2O -> Sn-Glycero-3-phosphoethanolamine + H+ + Octadecenoate (n-C18:1) | periplasm | - | - | -
SO3R: Sulfite reductase | 5 H+ + 3 NADH + Sulfite -> 3 H2O + Hydrogen sulfide + 3 NAD+ | cytosol | - | - | -

Genes: WP_014797766.1, WP_014796659.1, WP_014799249.1, WP_014799101.1, WP_014798623.1, WP_014799342.1, WP_014796288.1, WP_014797876.1